# Redox homeostasis > cytosol/mitochondrion/nucleus redox homeostasis > nucleoredoxin

Organism: Arabidopsis thaliana
Source: MapMan bin assignment (Mercator4 X4, Ensembl Plants 39)

Genes assigned to this bin (2):
- AT1G60420 (DC1 domain-containing protein)
- AT4G31240 (protein kinase C-like zinc finger protein)

Identifier: 10.6.3
Parent bin: Redox homeostasis > cytosol/mitochondrion/nucleus redox homeostasis
